Homologous recombination - Onychostruthus taczanowskii (white-rumped snowfinch)
KEGG pathway otc03440
Organism: Onychostruthus taczanowskii (white-rumped snowfinch) (Eukaryotes > Animals > Birds > Passeriformes)
The steps and any description are KEGG's general ones. This genome's genes are matched to them by orthology.
Class: Genetic Information Processing > Replication and repair

Homologous recombination (HR) is essential for the accurate repair of DNA double-strand breaks (DSBs), potentially lethal lesions. HR takes place in the late S-G2 phase of the cell cycle and involves the generation of a single-stranded region of DNA, followed by strand invasion, formation of a Holliday junction, DNA synthesis using the intact strand as a template, branch migration and resolution. It is investigated that RecA/Rad51 family proteins play a central role. The breast cancer susceptibility protein Brca2 and the RecQ helicase BLM (Bloom syndrome mutated) are tumor suppressors that maintain genome integrity, at least in part, through HR.

Interactions and regulation (reference wiring, genes placed by orthology):
* Key: -> activation, -| inhibition, => induced expression, =| repressed expression, --- binding, -+- dissociation, ..> indirect effect, -/- lost interaction, ... state change.
* ATM phosphorylates BRCA1
* BRCA1 --- BRIP1; BARD1; RBBP8; PALB2; ABRAXAS1
* BRCA1 is linked to BRCA2 (relation type not given)
* RBBP8 --- MRE11
* BRIP1 --- TOPBP1
* PALB2 --- BRCA2
* RAD50 --- MRE11; RBBP8
* RAD50 is linked to NBN (relation type not given)
* 121342728 [BABAM] --- BABAM2; BRCC3; ABRAXAS1
* 121342728 [BABAM] is linked to UIMC1 (relation type not given)
* SYCP3 -| BRCA2

Genes:
* PNPT1 (121342665): polyribonucleotide nucleotidyltransferase 1, mitochondrial [K00962; EC 2.7.7.8]
* CDK1 (121336087): cyclin-dependent kinase 1 [K02087; EC 2.7.11.22, 2.7.11.23]
* 121340937: cyclin-dependent kinase 2 [K02206; EC 2.7.11.22]
* MCM5 (121342339): DNA replication licensing factor MCM5 isoform X1 [K02209; EC 5.6.2.3]
* MCM4 (121340335): DNA replication licensing factor MCM4 [K02212; EC 5.6.2.3]
* CHEK1 (121340821): serine/threonine-protein kinase Chk1 [K02216; EC 2.7.11.1]
* POLD2 (121346671): DNA polymerase delta subunit 2 [K02328]
* MCM2 (121347413): DNA replication licensing factor MCM2 [K02540; EC 5.6.2.3]
* MCM3 (121347477): DNA replication licensing factor MCM3 [K02541; EC 5.6.2.3]
* MCM6 (121336554): DNA replication licensing factor MCM6 [K02542; EC 5.6.2.3]
* RAD1 (121343645): cell cycle checkpoint protein RAD1 isoform X1 [K02830; EC 3.1.11.2]
* SSBP1 (121332788): single-strand DNA-binding protein [K03111]
* TOP3A (121334487): DNA topoisomerase 3-alpha [K03165; EC 5.6.2.1]
* TOP3B (121338954): DNA topoisomerase 3-beta-1 [K03165; EC 5.6.2.1]
* POLD3 (121333623): DNA polymerase delta subunit 3 [K03504]
* RAD51 (121335704): DNA repair protein RAD51 homolog 1 isoform X1 [K04482]
* ATM (121341234): serine-protein kinase ATM [K04728; EC 2.7.11.1]
* ATR (121341120): serine/threonine-protein kinase ATR [K06640; EC 2.7.11.1]
* CHEK2 (121338890): serine/threonine-protein kinase Chk2 [K06641; EC 2.7.11.1]
* RAD17 (121347754): cell cycle checkpoint protein [K06662]
* RPA1 (121345843): replication protein A 70 kDa DNA-binding subunit [K07466]
* MLH1 (121337670): DNA mismatch repair protein MLH1 [K08734]
* MSH6 (121346332): DNA mismatch repair protein MSH6 [K08737]
* BRCA2 (121342040): breast cancer type 2 susceptibility protein [K08775]
* SLX4 (121338102): structure-specific endonuclease subunit SLX4 isoform X1 [K10484]
* UBE2N (121338634): ubiquitin-conjugating enzyme E2 N [K10580; EC 2.3.2.23]
* HERC2 (121345324): E3 ubiquitin-protein ligase HERC2 isoform X1 [K10595; EC 2.3.2.26]
* BRCA1 (121347721): breast cancer type 1 susceptibility protein [K10605; EC 2.3.2.27]
* RAD18 (121347308): E3 ubiquitin-protein ligase RAD18 [K10627; EC 2.3.2.27]
* RNF8 (121335845): E3 ubiquitin-protein ligase RNF8 isoform X1 [K10667; EC 2.3.2.27]
* BARD1 (121339733): BRCA1-associated RING domain protein 1 [K10683]
* UBE2V2 (121340144): ubiquitin-conjugating enzyme E2 variant [K10704]
* 121342997: ubiquitin-conjugating enzyme E2 variant [K10704]
* TOPBP1 (121337672): topoisomerase (DNA) II binding protein 1 [K10728]
* RPA2 (121342828): replication factor A2 [K10739]
* RPA3 (121337979): replication factor A3 [K10740]
* DNA2 (121348072): DNA replication ATP-dependent helicase/nuclease DNA2 [K10742; EC 5.6.2.3, 3.1.-.-]
* EXO1 (121346049): exonuclease 1 [K10746; EC 3.1.-.-]
* MRE11 (121342553): double-strand break repair protein MRE11 [K10865]
* RAD50 (121332445): DNA repair protein RAD50 [K10866; EC 3.6.-.-]
* NBN (121340280): nibrin [K10867]
* RAD51B (121331842): RAD51-like protein 1 [K10869]
* RAD51C (121347008): RAD51-like protein 2 [K10870]
* RAD51D (121345737): RAD51-like protein 3 [K10871]
* RAD52 (121332829): DNA repair and recombination protein RAD52 [K10873]
* RAD54L (121344994): DNA repair and recombination protein RAD54 and RAD54-like protein [K10875; EC 5.6.2.-]
* RAD54B (121340306): DNA repair and recombination protein RAD54B [K10877; EC 5.6.2.-]
* XRCC2 (121337902): DNA-repair protein XRCC2 [K10879]
* XRCC3 (121345698): DNA-repair protein XRCC3 [K10880]
* FANCM (121339052): fanconi anemia group M protein [K10896]
* PALB2 (121334686): partner and localizer of BRCA2 [K10897]
* WRN (121331967): LOW QUALITY PROTEIN: Werner syndrome ATP-dependent helicase [K10900; EC 5.6.2.4]
* BLM (121343670): Bloom syndrome protein isoform X1 [K10901; EC 5.6.2.4]
* RECQL5 (121338277): ATP-dependent DNA helicase Q5 isoform X1 [K10902; EC 5.6.2.4]
* HUS1 (121337899): HUS1 checkpoint protein [K10903]
* ATRIP (121347112): ATR interacting protein [K10905]
* RMI1 (121332029): RecQ-mediated genome instability protein 1 [K10990]
* RAD9A (121339701): cell cycle checkpoint control protein RAD9A [K10994; EC 3.1.11.2]
* RTEL1 (121331613): regulator of telomere elongation helicase 1 [K11136; EC 5.6.2.3]
* 121332264: core histone macro-H2A.1 isoform X1 [K11251]
* 121335976: histone H2A.J [K11251]
* 121335977: histone H2A-like [K11251]
* 121340789: histone H2A [K11251]
* 121342372: histone H2A-IV [K11251]
* 121342373: histone H2A-IV [K11251]
* 121342374: histone H2A-IV [K11251]
* 121343132: histone H2A-beta, sperm-like [K11251]
* 121346584: histone H2A.Z isoform X1 [K11251]
* 121346682: histone H2A.V isoform X1 [K11251]
* 121347324: histone H2A type 2-B [K11251]
* 121348056: core histone macro-H2A.2 [K11251]
* PDS5A (121334982): sister chromatid cohesion protein PDS5 homolog A isoform X1 [K11267]
* PDS5B (121341999): sister chromatid cohesion protein PDS5 homolog B isoform X1 [K11267]
* 121333294: LOW QUALITY PROTEIN: histone H1-like [K11275]
* 121335970: histone H1.03-like isoform X1 [K11275]
* 121335971: histone H1.10 [K11275]
* 121335972: histone H1 [K11275]
* 121342370: histone H1-like [K11275]
* 121342469: histone H5 [K11275]
* 121342473: histone H1.10-like [K11275]
* 121347421: histone H1.10 [K11275]
* BRCC3 (121331894): lys-63-specific deubiquitinase BRCC36 [K11864; EC 3.4.19.-]
* BABAM2 (121340626): BRISC and BRCA1-A complex member 2 isoform X1 [K12173]
* 121340525: structure-specific endonuclease subunit SLX1 [K15078; EC 3.6.1.-]
* PIF1 (121345130): ATP-dependent DNA helicase PIF1 [K15255; EC 5.6.2.3]
* GEN1 (121344276): holliday junction resolvase GEN1/YEN1 [K15338; EC 3.1.-.-]
* BRIP1 (121347056): Fanconi anemia group J protein isoform X1 [K15362; EC 5.6.2.3]
* RMI2 (121334428): RecQ-mediated genome instability protein 2 [K15365]
* PIAS4 (121346742): E3 SUMO-protein ligase PIAS4 [K16065; EC 2.3.2.27]
* SYCP3 (121332748): synaptonemal complex protein 3 isoform X1 [K19528]
* RBBP8 (121333185): DNA endonuclease RBBP8 [K20773; EC 3.1.-.-]
* ABRAXAS1 (121339837): BRCA1-A complex subunit Abraxas [K20774]
* UIMC1 (121332221): BRCA1-A complex subunit RAP80 [K20775]
* 121342728: BRISC and BRCA1-A complex member 1-like [K20776]
* RNF168 (121342102): E3 ubiquitin-protein ligase RNF168 [K20779; EC 2.3.2.31]
* MDC1 (121337875): mediator of DNA damage checkpoint protein 1 [K20780]
* TP53BP1 (121343554): tumor suppressor p53-binding protein 1 [K20915]
* NSMCE2 (121337442): LOW QUALITY PROTEIN: E3 SUMO-protein ligase NSE2 [K22756; EC 2.3.2.-]
* FIGNL1 (121339717): fidgetin-like protein 1 [K22766; EC 5.6.2.-]
* SMC5 (121345360): structural maintenance of chromosomes protein 5 [K22803]
* SMC6 (121345050): structural maintenance of chromosomes protein 6 [K22804]
* SPIDR (121340120): DNA repair-scaffolding protein [K22806]
* NSMCE1 (121334374): non-structural maintenance of chromosomes element 1 homolog isoform X1 [K22817; EC 2.3.2.27]
* 121340066: non-structural maintenance of chromosomes element 3 [K22823]
* NSMCE4A (121341934): non-structural maintenance of chromosomes element 4 [K22825]
* ZSWIM7 (121345887): zinc finger SWIM domain-containing protein 7 [K25770]
